# Cell cycle organisation > mitosis and meiosis > meiotic recombination > meiotic crossover > class I interference-sensitive crossover pathway > SHOC1-PTD heterodimer > component PTD

Organism: Carica papaya
Source: MapMan bin assignment (PLAZA 5.0)

Genes assigned to this bin (1):
- Cpa.g.sc21.84

Identifier: 13.3.5.5.1.4.1
Parent bin: Cell cycle organisation > mitosis and meiosis > meiotic recombination > meiotic crossover > class I interference-sensitive crossover pathway > SHOC1-PTD heterodimer
